Organism: Caenibius tardaugens NBRC 16725, genome GCF_003860345.1 (Alphaproteobacteria); 4 of 11 orthologous groups of one pathway present.

- Cdd, Cytidine deaminase (COG0295; EC 3.5.4.5): EGO55_RS11590 (WP_021690062.1, 139 aa)
  (1) cytidine + H2O + H(+) = uridine + NH4(+). (2) 2'-deoxycytidine + H2O + H(+) = 2'-deoxyuridine + NH4(+)
- DeoA, Thymidine phosphorylase (COG0213; EC 2.4.2.4): EGO55_RS17280 (WP_021690812.1, 477 aa)
  thymidine + phosphate = 2-deoxy-alpha-D-ribose 1-phosphate + thymine
- NrdB, Ribonucleotide reductase beta subunit (COG0208; EC 1.17.4.1): EGO55_RS09840 (WP_021689583.1, 357 aa)
  a 2'-deoxyribonucleoside 5'-diphosphate + [thioredoxin]-disulfide + H2O = a ribonucleoside 5'-diphosphate + [thioredoxin]-dithiol
- NrdA, Ribonucleotide reductase alpha subunit (COG0209; EC 1.17.4.1): EGO55_RS09850 (WP_124916755.1, 681 aa)
  a 2'-deoxyribonucleoside 5'-diphosphate + [thioredoxin]-disulfide + H2O = a ribonucleoside 5'-diphosphate + [thioredoxin]-dithiol
Not found in this genome: SsnA (COG0402), Upp (COG0035), PyrR (COG2065), Udk (COG0572), Tdk (COG1435), Udp (COG2820), URH1 (COG1957)

Pathway or system: Pyrimidine salvage.
